MapMan bin: Amino acid metabolism > biosynthesis > aspartate family > aspartate-derived amino acids > methionine > transsulfuration pathway
Species: Lupinus albus
Database: MapMan bin assignment (PLAZA 5.0)
Identifier: 4.1.2.2.6.1
Parent bin: Amino acid metabolism > biosynthesis > aspartate family > aspartate-derived amino acids > methionine
Child terms with annotated genes: Amino acid metabolism > biosynthesis > aspartate family > aspartate-derived amino acids > methionine > transsulfuration pathway > cystathionine gamma-synthase (1); Amino acid metabolism > biosynthesis > aspartate family > aspartate-derived amino acids > methionine > transsulfuration pathway > cystathionine beta-lyase (2)

Amino acid metabolism > biosynthesis > aspartate family > aspartate-derived amino acids > methionine > transsulfuration pathway > cystathionine gamma-synthase (1):
Lalb_Chr02g0159171

Amino acid metabolism > biosynthesis > aspartate family > aspartate-derived amino acids > methionine > transsulfuration pathway > cystathionine beta-lyase (2):
Lalb_Chr20g0110151, Lalb_Chr25g0286861
